A KEGG organism pathway
Organism: Planococcus shixiaomingii (Prokaryotes > Bacteria > Bacilli > Planococcus)
Genes are placed on KEGG's reference pathway by orthology. The organism may not use every step.
Only part of this genome's gene assignments is listed here.

Reactions
D-Ornithine <=> 5-Amino-2-oxopentanoic acid. D-Ornithine + 2-Oxo acid <=> 5-Amino-2-oxopentanoic acid + D-Amino acid (R02459, EC 2.6.1.21). Catalysed by D-alanine transaminase: dat (QWY21_07060).
D-Arginine <=> 5-Guanidino-2-oxopentanoate. D-Arginine + 2-Oxo acid <=> 5-Guanidino-2-oxopentanoate + D-Amino acid (R02924, EC 2.6.1.21). Catalysed by D-alanine transaminase: dat.
L-Arginine <=> D-Arginine (R00567, EC 5.1.1.10). Catalysed by amino-acid racemase: QWY21_16445.
L-Alanine <=> D-Alanine (R00401, EC 5.1.1.1). Catalysed by alanine racemase: alr (QWY21_02760).
D-Alanine <=> Pyruvate. D-Alanine + 2-Oxoglutarate <=> Pyruvate + D-Glutamate (R01148, EC 2.6.1.21). Catalysed by D-alanine transaminase: dat.
D-Alanine => D-Alanyl-D-alanine. ATP + 2 D-Alanine <=> ADP + Orthophosphate + D-Alanyl-D-alanine (R01150, EC 6.3.2.4). Catalysed by D-alanine-D-alanine ligase: QWY21_02720.
D-Alanine <=> Pyruvate. D-Amino acid + Pyruvate <=> 2-Oxo acid + D-Alanine (R01344, EC 2.6.1.21). Catalysed by D-alanine transaminase: dat.
L-Aspartate <=> D-Aspartate (R00491, EC 5.1.1.13). Catalysed by aspartate racemase: QWY21_18295.
L-Glutamine <=> D-Glutamine (R00579, EC 5.1.1.10). Catalysed by amino-acid racemase: QWY21_16445.
D-Glutamine => D-Glutamate. D-Glutamine + H2O <=> D-Glutamate + Ammonia (R01579, EC 3.5.1.2). Catalysed by glutaminase: QWY21_16350; phosphoribosylformylglycinamidine synthase subunit PurQ / glutaminase: purQ (QWY21_05145).
D-Glutamate => UDP-N-acetylmuramoyl-L-alanyl-D-glutamate. ATP + UDP-N-acetylmuramoyl-L-alanine + D-Glutamate <=> ADP + Orthophosphate + UDP-N-acetylmuramoyl-L-alanyl-D-glutamate (R02783, EC 6.3.2.9). Catalysed by UDP-N-acetylmuramoylalanine--D-glutamate ligase: murD (QWY21_13095).
N-Acetyl-D-glutamate <=> N-Acetyl-L-glutamate (R13097, EC 5.1.1.25). Catalysed by L-Ala-D/L-Glu epimerase / N-acetyl-D-glutamate racemase: QWY21_15435.
L-Glutamate <=> D-Glutamate (R00260, EC 5.1.1.3). Catalysed by glutamate racemase: racE (QWY21_07690).
L-Serine <=> D-Serine (R00589, EC 5.1.1.10). Catalysed by amino-acid racemase: QWY21_16445.
D-Serine <=> Pyruvate. D-Serine <=> Pyruvate + Ammonia (R00221, EC 4.3.1.18). Catalysed by D-serine dehydratase: QWY21_12955.
L-Ornithine <=> D-Ornithine (R00672, EC 5.1.1.10). Catalysed by amino-acid racemase: QWY21_16445.
D-Phenylalanine <=> Phenylpyruvate. D-Phenylalanine + 2-Oxoglutarate <=> Phenylpyruvate + D-Glutamate (R01582, EC 2.6.1.21). Catalysed by D-alanine transaminase: dat.
L-Cysteine <=> D-Cysteine (R00903, EC 5.1.1.10). Catalysed by amino-acid racemase: QWY21_16445.
D-Proline => 5-Aminopentanoate. 5-Aminopentanoate <=> D-Proline (R02825, EC 1.21.4.1). Catalysed by D-proline reductase (dithiol) PrdB: QWY21_10090.
LL-2,6-Diaminoheptanedioate <=> meso-2,6-Diaminoheptanedioate (R02735, EC 5.1.1.7). Catalysed by diaminopimelate epimerase: dapF (QWY21_11450).
meso-2,6-Diaminoheptanedioate => L-Lysine. meso-2,6-Diaminoheptanedioate <=> L-Lysine + CO2 (R00451, EC 4.1.1.20). Catalysed by diaminopimelate decarboxylase: lysA (QWY21_12080).
L-Lysine <=> D-Lysine (R00460, EC 5.1.1.10). Catalysed by amino-acid racemase: QWY21_16445.
D-Lysine => 6-Amino-2-oxohexanoate. D-Lysine + 2-Oxo acid <=> 6-Amino-2-oxohexanoate + D-Amino acid (R02851, EC 2.6.1.21). Catalysed by D-alanine transaminase: dat.

This pathway is D-Amino acid metabolism - Planococcus shixiaomingii.
KEGG pathway pshx00470
Class: Metabolism > Metabolism of other amino acids
